Organism: Mus musculus (translated from human by orthology)

Regulation collected from pathway and interaction resources:
1. Signalling regulators without a cited paper, each inhibits [this gene product]: Yy1 [Wang]
2. Ar (Androgen receptor) regulates transcription of [this gene product] [HTRIdb; PMID 20610535]
3. Ctcf (Transcriptional repressor CTCF) regulates transcription of [this gene product] [PAZAR, ReMap, DoRothEA confidence B; PMID 21795385]
4. Foxp3 (Forkhead box protein P3) regulates transcription of [this gene product] [HTRIdb; PMID 20554955]
5. Smarca4 (SWI/SNF-related matrix-associated actin-dependent regulator of chromatin subfamily A member 4) regulates transcription of [this gene product] [PAZAR; PMID 19505939]
6. Yy1 (Transcriptional repressor protein YY1) induces transcription of [this gene product] [DoRothEA-A, ExTRI, HOCOMOCO, HTRI, HTRIdb, JASPAR, NTNU.Curated, ReMap, TRRUST, DoRothEA confidence A; PMID 18488713]
7. Binding partners, no direction known: Esr1 [BioGRID, HPRD, Lit-BM-17; PMID 15282304, 10706618, 19746436]; Rb1 [DIP, ELM, HINT, HPRD, LMPID, Lit-BM-17; PMID 7538672, 25640033, 35716663, 9223517]

Target: Prdm2
Identifier: A2A7B5